A KEGG organism pathway
Organism: Microbacterium lemovicicum (Prokaryotes > Bacteria > Actinomycetota > Microbacterium)
Genes are placed on KEGG's reference pathway by orthology. The organism may not use every step.

## Reaction sequence 1 (genes listed for only part of it)
Step 1: Pyruvate => (R)-2-Methylmalate. Reaction R07399. No gene is listed for this step.
Step 2: (R)-2-Methylmalate <=> 2-Methylmaleate. (R)-2-Methylmalate <=> 2-Methylmaleate + H2O (R03896, EC 4.2.1.35). Catalysed by 3-isopropylmalate/(R)-2-methylmalate dehydratase large subunit: leuC (CVS47_01681); 3-isopropylmalate/(R)-2-methylmalate dehydratase small subunit: leuD (CVS47_01680).
Step 3: 2-Methylmaleate <=> D-erythro-3-Methylmalate. 2-Methylmaleate + H2O <=> D-erythro-3-Methylmalate (R03898, EC 4.2.1.35). Catalysed by 3-isopropylmalate/(R)-2-methylmalate dehydratase large subunit: leuC; 3-isopropylmalate/(R)-2-methylmalate dehydratase small subunit: leuD.
Step 4: D-erythro-3-Methylmalate <=> 2-Oxobutanoate. 2-Oxobutanoate + CO2 + NADH + H+ <=> D-erythro-3-Methylmalate + NAD+ (R00994, EC 1.1.1.85). Catalysed by 3-isopropylmalate dehydrogenase: leuB (CVS47_01714).

## Further reactions
* Pyruvate => Parapyruvate. Parapyruvate <=> 2 Pyruvate (R00008, EC 4.1.3.17). Catalysed by 4-hydroxy-4-methyl-2-oxoglutarate aldolase: galC (CVS47_03112).
* Pyruvate => (S)-2-Acetolactate. (S)-2-Acetolactate + CO2 <=> 2 Pyruvate (R00226, EC 2.2.1.6). Catalysed by acetolactate synthase I/II/III large subunit: mdlC (CVS47_00283), xsc (CVS47_00669), ilvB1 (CVS47_01722); acetolactate synthase I/III small subunit: ilvH (CVS47_01721).
* Itaconate <=> Itaconyl-CoA. ATP + Itaconate + CoA <=> ADP + Orthophosphate + Itaconyl-CoA (R02404, EC 6.2.1.5). Catalysed by succinyl-CoA synthetase alpha subunit: sucD (CVS47_00622); succinyl-CoA synthetase beta subunit: sucC (CVS47_00621).

The pathway described above: C5-Branched dibasic acid metabolism - Microbacterium lemovicicum
KEGG pathway mlv00660
Class: Metabolism > Carbohydrate metabolism
